Coenzyme A biosynthesis in Caldicellulosiruptor saccharolyticus DSM 8903

Class: Cofactor biosynthesis. Proteins placed by automatic annotation (unreviewed entries).

Sub-pathway: CoA from (R)-pantothenate
Step 1 of 5: pantothenate kinase (EC 2.7.1.33). Genes: coaX (Csac_0770, A4XHK4)
  (R)-pantothenate + ATP = (R)-4'-phosphopantothenate + ADP + H(+) [RHEA:16373]
Step 3 of 5: phosphopantothenoylcysteine decarboxylase (EC 4.1.1.36); phosphopantothenate--cysteine ligase (CTP) (EC 6.3.2.5). Genes: coaBC (Csac_2084, A4XL84)
  N-[(R)-4-phosphopantothenoyl]-L-cysteine + H(+) = (R)-4'-phosphopantetheine + CO2 [RHEA:16793]
  (R)-4'-phosphopantothenate + L-cysteine + CTP = N-[(R)-4-phosphopantothenoyl]-L-cysteine + CMP + diphosphate + H(+) [RHEA:19397]
Step 5 of 5: dephospho-CoA kinase (EC 2.7.1.24). Genes: coaE (Csac_1987, A4XKY7)
  3'-dephospho-CoA + ATP = ADP + CoA + H(+) [RHEA:18245]
